Organism: Schizosaccharomyces pombe

Inferred computationally, by protein orthology, from the curated human pathway; names of forms and residue numbers follow that pathway's proteins.

Steps in order:

Step 1: Cohesin binds PDS5 and WAPAL
Reaction: pds5 + Cohesin Complex + wpl1 -> Cohesin:PDS5:WAPAL
Compartment: nucleoplasm
Where:
  Cohesin Complex = complex of SMC3 (psm3), Homologues of STAG1, RAD21, SMC1A (psm1), psc3(1-1231)
  Homologues of STAG1 = any of psc3(1-1258), rec11
  Cohesin:PDS5:WAPAL = complex of pds5, Cohesin Complex, wpl1
PMID: 19696148, 17112726, 17113138
Followed by: step 2

Step 2: Cohesin binding to decondensed chromatin is facilitated by NIPBL:MAU2
Reaction: 2 NIPBL:MAU2 [nucleoplasm] + Chromatin [chromosome] + 2 Cohesin:PDS5:WAPAL [nucleoplasm] -> Cohesin:PDS5:WAPAL:NIPBL:MAU2:Chromatin [nucleoplasm]
Where:
  NIPBL:MAU2 = complex of ssl3, mis4
  Chromatin = any of Sister Centromere, Sister Chromatid
  Cohesin:PDS5:WAPAL:NIPBL:MAU2:Chromatin = any of Cohesin:PDS5:WAPAL:NIPBL:MAU2:Centromere, Cohesin:PDS5:WAPAL:NIPBL:MAU2:Chromosomal Arm
  Cohesin:PDS5:WAPAL:NIPBL:MAU2:Centromere = complex of NIPBL:MAU2, Sister Centromere, Cohesin:PDS5:WAPAL
  Cohesin:PDS5:WAPAL:NIPBL:MAU2:Chromosomal Arm = complex of NIPBL:MAU2, Cohesin:PDS5:WAPAL, Sister Chromatid
PMID: 16682347, 17113138

Participating genes (9): mis4, pds5, psc3, psm1, psm3, rad21, rec11, ssl3, wpl1

These steps make up the pathway: Cohesin Loading onto Chromatin
Reactome R-SPO-2470946

Part of: cell division

PMID: 19696148, 17221863, 16682347, 17112726, 22901742, 16604071, 17113138, 17273969, 15146185, 20358602